Pyrimidine biosynthesis in Anoxybacillus flavithermus WK1

Genome GCF_000019045.1 (Bacilli); 9 of 10 orthologous groups present.

- PyrB, Asparta (COG0540; Hte carbamoyltransferase, catalytic subunit): AFLV_RS09440 (WP_012575366.1, 307 aa)
- AllB, Dihydroorotase (COG0044; EC 3.5.2.3): AFLV_RS09435 (WP_012575365.1, 428 aa)
  (S)-dihydroorotate + H2O = N-carbamoyl-L-aspartate + H(+)
- PyrD, Dihydroorotate dehydrogenase (COG0167; EC 1.3.5.2): AFLV_RS09415 (WP_012575361.1, 312 aa)
  (S)-dihydroorotate + a quinone = orotate + a quinol
- PyrE, Orotate phosphoribosyltransferase (COG0461; EC 2.4.2.10): AFLV_RS09405 (WP_041638570.1, 204 aa)
  orotidine 5'-phosphate + diphosphate = orotate + 5-phospho-alpha-D-ribose 1-diphosphate
- PyrF, Orotidine-5'-phosphate decarboxylase (COG0284; EC 4.1.1.23): AFLV_RS09410 (WP_041638571.1, 237 aa)
  orotidine 5'-phosphate + H(+) = UMP + CO2
- Adk, Adenylate kinase (COG0563; EC 2.7.4.3): AFLV_RS00715 (WP_041637601.1, 216 aa)
  AMP + ATP = 2 ADP
- PyrH, Uridylate kinase (COG0528; EC 2.7.4.22): AFLV_RS08940 (WP_004891026.1, 240 aa)
  UMP + ATP = UDP + ADP
- Ndk, Nucleoside diphosphate kinase (COG0105; EC 2.7.4.6): AFLV_RS05860 (WP_004889845.1, 148 aa)
  (1) a ribonucleoside 5'-diphosphate + ATP = a ribonucleoside 5'-triphosphate + ADP. (2) a 2'-deoxyribonucleoside 5'-diphosphate + ATP = a 2'-deoxyribonucleoside 5'-triphosphate + ADP
- PyrG, CTP synthase (UTP-ammonia lyase) (COG0504; EC 6.3.4.2): AFLV_RS14210 (WP_012576210.1, 531 aa)
  UTP + L-glutamine + ATP + H2O = CTP + L-glutamate + ADP + phosphate + 2 H(+)
Not found in this genome: PyrC (COG0418)
